Enterobacter asburiae ECC-253
=============================

Carbohydrate-active enzymes of this genome, by CAZy family (locus or protein name [GenBank protein]).
Taxonomy ID: 61645
Lineage: cellular organisms; Bacteria; Pseudomonadati; Pseudomonadota; Gammaproteobacteria; Enterobacterales; Enterobacteriaceae; Enterobacter; Enterobacter cloacae complex
Glycoside Hydrolases (GH) in 62 proteins; GlycosylTransferases (GT) in 44 proteins; Carbohydrate Esterases (CE) in 6 proteins; Carbohydrate-Binding Modules (CBM) in 11 proteins

GH1
  V1573_02965 [XJD08407.1]
  V1573_09290 [XJD09574.1]
  V1573_18950 [XJD07260.1]
  V1573_21030 (BglA) [XJD07648.1]
  V1573_17750 (AscB) [XJD07042.1]
  V1573_20315 [XJD07517.1]
GH2
  V1573_07570 [XJD09259.1]
GH3
  V1573_11850 [XJD05934.1]
  V1573_17710 (BglX) [XJD07034.1]
  V1573_10895 (NagZ) [XJD09982.1]
GH4
  V1573_19245 [XJD07319.1]
  V1573_22370 [XJD10144.1]
  V1573_02850 [XJD08386.1]
  V1573_11630 [XJD05894.1]
GH5
  V1573_05295 [XJD08834.1]
GH8
  V1573_01575 (BcsZ) [XJD09909.1]
  V1573_01615 [XJD08170.1]
GH13
  V1573_14070 (TreY) [XJD06354.1]
  V1573_16840 (AmyA) [XJD10031.1]
  V1573_03575 [XJD08524.1]
  V1573_14890 [XJD06509.1]
  V1573_13600 [XJD06269.1]
  V1573_05140 (TreC) [XJD08807.1]
GH18+CBM5+CBM5
  V1573_09655 [XJD09645.1]
GH19
  V1573_11265 [XJD05823.1]
GH19+CBM73
  V1573_09665 [XJD09647.1]
GH20
  V1573_05160 [XJD08810.1]
GH23
  V1573_05840 (SltY) [XJD08936.1]
  V1573_21270 (MltC) [XJD10063.1]
  V1573_16045 (EmtA) [XJD06727.1]
  V1573_19380 (MltF) [XJD07346.1]
  V1573_09660 (IagB) [XJD09646.1]
GH23+CBM50+CBM50
  V1573_06815 (MltD) [XJD09116.1]
GH24
  V1573_12425 [XJD06040.1]
  V1573_19810 [XJD07422.1]
  V1573_21960 [XJD07822.1]
  V1573_15445 [XJD06615.1]
  V1573_04315 [XJD08657.1]
GH31
  V1573_03225 (YicI) [XJD08456.1]
  V1573_09315 [XJD09579.1]
GH32
  V1573_14175 [XJD06374.1]
GH36
  V1573_02360 [XJD08295.1]
GH37
  V1573_16025 [XJD06723.1]
  V1573_01505 [XJD08151.1]
GH43
  V1573_06345 [XJD09033.1]
GH73
  V1573_15870 (TssI) [XJD06693.1]
  V1573_10765 (FlgJ) [XJD09852.1]
  V1573_03580 [XJD08525.1]
GH77
  V1573_01185 (MalQ) [XJD08094.1]
GH102
  V1573_20710 (MltA) [XJD07593.1]
GH103
  V1573_20235 (MltB) [XJD07501.1]
GH105
  V1573_16475 [XJD10027.1]
GH186
  V1573_13665 [XJD06280.1]
  V1573_10610 (MdoG) [XJD09821.1]
GHnc
  V1573_22680 [XJD10110.1]
  V1573_02880 [XJD08391.1]
GT2
  V1573_03420 [XJD08494.1]
  V1573_01400 (ArnC) [XJD09904.1]
  V1573_03375 [XJD08485.1]
  V1573_17330 (fragment) [XJD06961.1]
  V1573_17340 [XJD06963.1]
  V1573_10615 (MdoH) [XJD09822.1]
  V1573_03335 [XJD08477.1]
  V1573_17445 (WcaE) [XJD06984.1]
  V1573_03345 [XJD08479.1]
  V1573_01325 [XJD08120.1]
  V1573_01585 (BcsA) [XJD08165.1]
  V1573_17465 (WcaA) [XJD06988.1]
  V1573_21360 (PgaC) [XJD07708.1]
GT4
  V1573_17420 (WcaI) [XJD06979.1]
  V1573_03350 [XJD08480.1]
  V1573_17390 (WcaL) [XJD06973.1]
  V1573_03415 [XJD08493.1]
  V1573_03355 [XJD08481.1]
GT5
  V1573_01225 (GlgA) [XJD09901.1]
GT9
  V1573_03360 (RfaQ) [XJD08482.1]
  V1573_03385 (RfaC) [XJD08487.1]
  V1573_03390 (RfaF) [XJD08488.1]
GT17
  V1573_16305 [XJD06776.1]
GT19
  V1573_06665 (LpxB) [XJD09094.1]
GT20
  V1573_16615 (OtsA) [XJD06836.1]
GT26
  V1573_01905 (WecG) [XJD08214.1]
GT28
  V1573_06245 (MurG) [XJD09013.1]
GT30
  V1573_03340 (WaaA) [XJD08478.1]
GT35
  V1573_01190 (MalP) [XJD08095.1]
  V1573_01220 (GlgP) [XJD08101.1]
GT51
  V1573_01090 (MrcA) [XJD08075.1]
  V1573_00305 (MtgA) [XJD07932.1]
  V1573_19230 (PbpC) [XJD07316.1]
  V1573_06510 (MrcB) [XJD09063.1]
GT56
  V1573_01915 [XJD08216.1]
GT83
  V1573_01385 (ArnT) [XJD08131.1]
GT85
  V1573_14620 [XJD06461.1]
GT119
  V1573_08500 (MrdB) [XJD09437.1]
  V1573_06240 (FtsW) [XJD09012.1]
GT120
  V1573_01910 (WzyE) [XJD08215.1]
GT121
  V1573_03370 [XJD08484.1]
GT132
  V1573_17345 [XJD06964.1]
GTnc
  V1573_17455 (WcaC) [XJD06986.1]
  V1573_11285 [XJD05826.1]
CE4
  V1573_10295 (PuuE) [XJD09978.1]
CE4+GH153
  V1573_21355 (PgaB) [XJD07707.1]
CE8
  V1573_09005 [XJD09518.1]
CE9
  V1573_08650 (NagA) [XJD09458.1]
CE11
  V1573_06275 (LpxC) [XJD09019.1]
CEnc
  V1573_11635 (ChbG) [XJD05895.1]
CBM34+GH13
  V1573_07250 (MalZ) [XJD09197.1]
CBM48+GH13
  V1573_01235 (GlgX) [XJD08103.1]
  V1573_14075 (TreZ) [XJD06355.1]
  V1573_14065 (GlgX) [XJD06353.1]
CBM50
  V1573_20960 (ActS) [XJD07635.1]
  V1573_20470 (NlpD) [XJD07547.1]
  V1573_16385 (MepM) [XJD06792.1]
CBMnc+GH13
  V1573_01240 (GlgB) [XJD08104.1]